Organism: Liquorilactobacillus mali LM596, genome GCF_009184705.1 (Bacilli); 1 of 12 orthologous groups of one pathway present.

- RibF1, FAD synthase (COG0196; EC 2.7.7.2): LM596_RS00720 (WP_003689079.1, 287 aa), LM596_RS06610 (WP_010077823.1, 316 aa)
  FMN + ATP + H(+) = FAD + diphosphate
Not found in this genome: ribA (COG0807), gch3 (COG2429), ArfB (COG1402), RibD1 (COG0117), RibD2 (COG1985), RibB (COG0108), RibE (COG0054), RibC (COG0307), RibCA (COG1731), RifK (COG1339), RibL (COG0615)

Pathway or system: Riboflavin/FAD biosynthesis.
